Organism: Homo sapiens
Evidence: text mining, prediction, high-throughput screens or automatic expansion of pathway diagrams; not curated as such by hand

Text-mined or predicted regulation:
- Transcription factors without a cited paper, each regulates transcription of [this gene product]: CTCF [ARACNe-GTEx, PAZAR, DoRothEA confidence D]; ETS1 [PAZAR, DoRothEA confidence D]; NRF1 [ENCODE-proximal]

Target: PABIR1
Identifier: Q96E09
Protein name: PPP2R1A-PPP2R2A-interacting phosphatase regulator 1